L-isoleucine biosynthesis in Halalkalibacter akibai JCM 9157

Class: Amino-acid biosynthesis. Proteins placed by automatic annotation (unreviewed entries).

Sub-pathway: 2-oxobutanoate from L-threonine
Step 1 of 1: threonine ammonia-lyase (EC 4.3.1.19). Genes: ilvA (JCM9157_1682, W4QRQ9)
  L-threonine = 2-oxobutanoate + NH4(+) [RHEA:22108]

Sub-pathway: L-isoleucine from 2-oxobutanoate
Step 1 of 4: acetolactate synthase (EC 2.2.1.6). Genes: JCM9157_1993 (W4QS34), JCM9157_1992 (W4QUC4)
  2 pyruvate + H(+) = (2S)-2-acetolactate + CO2 [RHEA:25249]
Step 2 of 4: ketol-acid reductoisomerase (NADP(+)) (EC 1.1.1.86); ketol-acid reductoisomerase [NAD(P)(+)] (EC 1.1.1.383). Genes: ilvC (JCM9157_1994, W4QS58)
  (2R)-2,3-dihydroxy-3-methylbutanoate + NADP(+) = (2S)-2-acetolactate + NADPH + H(+) [RHEA:22068]
  (2R,3R)-2,3-dihydroxy-3-methylpentanoate + NADP(+) = (S)-2-ethyl-2-hydroxy-3-oxobutanoate + NADPH + H(+) [RHEA:13493]
Step 3 of 4: dihydroxy-acid dehydratase (EC 4.2.1.9). Genes: ilvD (JCM9157_3945, W4QZI7)
  (2R)-2,3-dihydroxy-3-methylbutanoate = 3-methyl-2-oxobutanoate + H2O [RHEA:24809]
  (2R,3R)-2,3-dihydroxy-3-methylpentanoate = (S)-3-methyl-2-oxopentanoate + H2O [RHEA:27694]
Step 3 of 4: dihydroxy-acid dehydratase (EC 4.2.1.9). Genes: ilvD (JCM9157_1991, W4QTJ2)
  (2R,3R)-2,3-dihydroxy-3-methylpentanoate = (S)-3-methyl-2-oxopentanoate + H2O [RHEA:27694]
  (2R)-2,3-dihydroxy-3-methylbutanoate = 3-methyl-2-oxobutanoate + H2O [RHEA:24809]
Step 4 of 4: branched-chain-amino-acid transaminase (EC 2.6.1.42). Genes: ilvE (JCM9157_1990, W4QSQ2)
  L-valine + 2-oxoglutarate = 3-methyl-2-oxobutanoate + L-glutamate [RHEA:24813]
  L-leucine + 2-oxoglutarate = 4-methyl-2-oxopentanoate + L-glutamate [RHEA:18321]
  L-isoleucine + 2-oxoglutarate = (S)-3-methyl-2-oxopentanoate + L-glutamate [RHEA:24801]
Step 4 of 4: branched-chain-amino-acid transaminase (EC 2.6.1.42). Genes: JCM9157_1319 (W4QRJ6)
  L-valine + 2-oxoglutarate = 3-methyl-2-oxobutanoate + L-glutamate [RHEA:24813]
  L-isoleucine + 2-oxoglutarate = (S)-3-methyl-2-oxopentanoate + L-glutamate [RHEA:24801]
  L-leucine + 2-oxoglutarate = 4-methyl-2-oxopentanoate + L-glutamate [RHEA:18321]
